L-histidine degradation into L-glutamate in Streptomyces griseorubiginosus

Class: Amino-acid degradation. Proteins placed by automatic annotation (unreviewed entries).

Sub-pathway: N-formimidoyl-L-glutamate from L-histidine
Step 1 of 3: histidine ammonia-lyase (EC 4.3.1.3). Genes: hutH (AQJ54_02645, A0A117R551)
  L-histidine = trans-urocanate + NH4(+) [RHEA:21232]
Step 2 of 3: urocanate hydratase (EC 4.2.1.49). Genes: hutU (AQJ54_37055, A0A124GW61)
  4-imidazolone-5-propanoate = trans-urocanate + H2O [RHEA:13101]
